Carbohydrates and related molecules in Glaciibacter superstes DSM 21135
Subsystem of EMBL GEMs Glaciibacter superstes DSM 21135, a genome-scale metabolic model of Glaciibacter superstes DSM 21135. It holds 11 reactions and 9 genes.
The model file names no subsystems; reactions are grouped by the subsystem or pathway that their identifiers have in BiGG, VMH, KEGG or MetaCyc, so a group may be only a fragment of its pathway.

1. Aldehyde dehydrogenase  propanal  NAD (ALDD3)
   H2O + Nicotinamide adenine dinucleotide + Propanal -> 2 H+ + Nicotinamide adenine dinucleotide - reduced + Propionate (n-C3:0)  (cytosol)
   Genes: WP_022885382.1

2. Aldehyde dehydrogenase  aminoacetaldehyde  NAD (ALDD31_1)
   H2O + Nicotinamide adenine dinucleotide + Aminoacetaldehyde -> Glycine + H+ + Nicotinamide adenine dinucleotide - reduced  (cytosol)
   Genes: WP_022885382.1

3. Aldehyde dehydrogenase  hexanal  NAD (ALDD6), EC 1.2.1.3, 1.2.1.36, 1.2.1.48
   H2O + Nicotinamide adenine dinucleotide + Hexanal -> 2 H+ + Hexanoate (n-C6:0) + Nicotinamide adenine dinucleotide - reduced  (cytosol)
   Genes: WP_022885382.1

4. Arabinose reductase (ARABRr), EC 1.1.1.2, 1.1.1.21
   L-Arabinose + H+ + Nicotinamide adenine dinucleotide phosphate - reduced <-> Nicotinamide adenine dinucleotide phosphate + L Arabinitol  (cytosol)
   Genes: WP_022885654.1

5. FORAMD, EC 3.5.1.49
   H2O + Formamide -> Formate + Ammonium  (cytosol)
   Genes: WP_033372896.1

6. Galactarate dehydratase (GALCTD_1), EC 4.2.1.42
   D Galactarate -> H2O + 5 Dehydro 4 deoxy D glucarate  (cytosol)
   Genes: WP_022886634.1

7. 5 dehydro 4 deoxyglucarate aldolase (GLCRAL_1), EC 4.1.2.20
   5 Dehydro 4 deoxy D glucarate -> Pyruvate + 2 Hydroxy 3 oxopropanoate  (cytosol)

8. 2 hydroxy 3 oxopropionate reductase  NAD (HOXPRx), EC 1.1.1, 1.1.1.60
   (R)-Glycerate + Nicotinamide adenine dinucleotide <-> H+ + Nicotinamide adenine dinucleotide - reduced + 2 Hydroxy 3 oxopropanoate  (cytosol)
   Genes: WP_033373797.1

9. Alpha N arabinofuranosidase (LAAF)
   3 H2O + Alpha L Arabinan -> 3 L-Arabinose  (extracellular space)
   Genes: WP_022883655.1

10. Salicin 6 phosphate glucohydrolase (S6PG), EC 3.2.1.86
   H2O + Salicin 6-phosphate -> D-Glucose 6-phosphate + 2 Hydroxymethyl phenol  (cytosol)
   Genes: WP_022886801.1 or WP_022886830.1

11. Tartrate decarboxylase (TARTDC), EC 4.1.1.73
   H+ + L-tartrate -> CO2 + (R)-Glycerate  (cytosol)
   Genes: WP_022886776.1